hydrogen production VI in Hypericibacter adhaerens
Subsystem of Hypericibacter-adhaerens (paromita98/RECONSTRUCTION-OF-GENOME-SCALE-METABOLIC-MODEL), a genome-scale metabolic model of Hypericibacter adhaerens. It holds 7 reactions and 1 gene.

reaction | equation | compartment | EC | gene rule | PMID
carbon monoxide dehydrogenase/acetyl-CoA synthase (CODH/ACS) | H+ + Acetyl-CoA + H4MPT → CoA + CO + 5-Methyl-H4MPT | cytosol | 1.2.7.4 | - | - Closed in the default model.
carbon-monoxide,water:ferredoxin oxidoreductase | H2O + 2 Oxidizedferredoxin + CO ⇌ 3 H+ + CO2 + 2 Reducedferredoxin | cytosol | 1.2.7.4 | - | -
hydrogen:ferredoxin oxidoreductase | 2 H+ + 2 Reducedferredoxin → 2 Oxidizedferredoxin + H2 | cytosol | 1.12.7.2 | NZ_CP042582_1_2612794_2611769 | -
ferredoxin hydrogenase (chemiosmosis) | 4 H+ [cytosol] + 2 Reducedferredoxin [cytosol] ⇌ 2 Oxidizedferredoxin [cytosol] + 2 H+ [extracellular space] + H2 [cytosol] | several | 1.12.7.2 | NZ_CP042582_1_2612794_2611769 | -
hydrogenase (ubiquinone-8: 2 protons) (periplasm) | 2 H+ [cytosol] + H2 [cytosol] + Ubiquinone-8 [cytosol] → 2 H+ [extracellular space] + Ubiquinol-8 [cytosol] | several | 1.12.7.2 | NZ_CP042582_1_2612794_2611769 | -
Hydrogenase (menaquinone8: 2 protons) (periplasm) | 2 H+ [cytosol] + H2 [cytosol] + Menaquinone 8 [cytosol] → 2 H+ [extracellular space] + Menaquinol 8 [cytosol] | several | 1.12.7.2 | NZ_CP042582_1_2612794_2611769 | -
Hydrogenase (Demethylmenaquinone-8: 2 protons) (periplasm) | 2 H+ [cytosol] + H2 [cytosol] + 2-Demethylmenaquinone 8 [cytosol] → 2 H+ [extracellular space] + 2-Demethylmenaquinol 8 [cytosol] | several | 1.12.7.2 | NZ_CP042582_1_2612794_2611769 | -